UMP biosynthesis via salvage pathway in Acinetobacter schindleri NIPH 900

Class: Pyrimidine metabolism. Proteins placed by automatic annotation (unreviewed entries).

Sub-pathway: UMP from uracil
Step 1 of 1: uracil phosphoribosyltransferase (EC 2.4.2.9). Genes: upp (F965_01565, N8XV48)
  UMP + diphosphate = 5-phospho-alpha-D-ribose 1-diphosphate + uracil [RHEA:13017]
